MapMan bin: Protein modification > phosphorylation > TKL protein kinase superfamily > URK kinase families > protein kinase (URK-2)
Species: Solanum tuberosum
Database: MapMan bin assignment (PLAZA 5.0)
Identifier: 18.4.1.29.2
Parent bin: Protein modification > phosphorylation > TKL protein kinase superfamily > URK kinase families

Genes assigned to this bin (3):
- PGSC0003DMG400030988
- PGSC0003DMG400000500
- PGSC0003DMG400004108
